Organism: Zea mays B73
Source: MaizeGDB_E2P2_B73 E2P2 pathway table (computationally predicted pathway/genome database)

Steps:
1. L-glutamate [in] => L-glutamate [out] (location: mitochondrial lumen to cytosol)
   no enzyme is linked to this step in the database
   follows step 6
2. ammonium + L-glutamate + ATP => H+ + L-glutamine + ADP + phosphate (EC 6.3.1.2)
   enzyme: glutamine synthetase, encoded by Zm00001eb009090, Zm00001eb031620, Zm00001eb046790, Zm00001eb054990, Zm00001eb056640, Zm00001eb059870, Zm00001eb162900, Zm00001eb190340, Zm00001eb253820, Zm00001eb320250, Zm00001eb398810, Zm00001eb399860, Zm00001eb432580
3. L-glutamine [in] => L-glutamine [out] (location: cytosol to mitochondrial lumen)
   no enzyme is linked to this step in the database
4. L-glutamine [in] => L-glutamine [out] (location: chloroplast stroma to cytosol)
   no enzyme is linked to this step in the database
5. 2-oxoglutarate + L-glutamine + 2 reduced ferredoxin [iron-sulfur] cluster + 2 H+ => 2 L-glutamate + 2 oxidized ferredoxin [iron-sulfur] cluster (EC 1.4.7.1)
   enzyme: glutamate synthase (ferredoxin), encoded by Zm00001eb329710
6. L-glutamate [in] => L-glutamate [out] (location: cytosol to chloroplast stroma)
   no enzyme is linked to this step in the database

Genes (14): Zm00001eb009090, Zm00001eb031620, Zm00001eb046790, Zm00001eb054990, Zm00001eb056640, Zm00001eb059870, Zm00001eb162900, Zm00001eb190340, Zm00001eb253820, Zm00001eb320250, Zm00001eb398810, Zm00001eb399860, Zm00001eb432580, Zm00001eb329710

The pathway described above is: glutamate-glutamine shuttle

Identifier: PWY-7061
Pathway class: Photosynthesis
Linked pathways: ammonia -> photorespiration
Evidence in the reference record: experimental
References: PMID 15273293

Summary (from the reference record of this pathway):
In plants photorespiratory glycine oxidation in leaf mitochondria yields ammonium in large amounts. The excessive amount of cytotoxic ammonia inside mitochondria is refixed into glutamate in the chloroplasts [PMID 19555410] since the critical enzyme glutamate synthase (GOGAT) is exclusively located in the chloroplasts. However our knowledge about how ammonia is shuffled from mitochondria into chloroplasts is incomplete. The original thoughts are that ammonia itself is either actively or passively transported into chloroplasts and it is in the chloroplasts where ammonia is refixed. Two other proposals emerged since the discovery of a mitochondrial localized glutamine synthase which suggested that ammonia is refixed into glutamine within mitochondria [PMID 15273293] and transported, in the form of either glutamine [PMID 16143558] or citrulline [PMID 15273293, 8278506] into chloroplasts thereafter. In the form of citrulline, the ornithine-citrulline shuttle not only transfers ammonia from mitochondria to chloroplasts, it also simultaneously transfers one molecule of CO2 that is released from photorespiration back into chloroplasts for refixation. However, this proposed dual-functional shuttle comes with an energy cost. Comparing to the conventional proposal of direct ammonia transfer, it would consume two additional molecules of ATP. On the other hand, the glutamine-glutamate shuttle although only transfers ammonia would not cost any additional energy [PMID 16143558]. Up to date, there is not enough evidence to distinguish which one(s) of the three scenarios operate in vivo.
